Isopentenyl diphosphate biosynthesis via DXP pathway in Vibrio comitans NBRC 102076

Class: Isoprenoid biosynthesis. Proteins placed by automatic annotation (unreviewed entries).

Sub-pathway: isopentenyl diphosphate from 1-deoxy-D-xylulose 5-phosphate
Step 1 of 6: 1-deoxy-D-xylulose-5-phosphate reductoisomerase (EC 1.1.1.267). Genes: dxr (VCO01S_07290, A0A4Y3IJI9)
  2-C-methyl-D-erythritol 4-phosphate + NADP(+) = 1-deoxy-D-xylulose 5-phosphate + NADPH + H(+) [RHEA:13717]
Step 2 of 6: 2-C-methyl-D-erythritol 4-phosphate cytidylyltransferase (EC 2.7.7.60). Genes: ispD (VCO01S_36530, A0A4Y3IUQ3)
  2-C-methyl-D-erythritol 4-phosphate + CTP + H(+) = 4-CDP-2-C-methyl-D-erythritol + diphosphate [RHEA:13429]
Step 3 of 6: 4-(cytidine 5'-diphospho)-2-C-methyl-D-erythritol kinase (EC 2.7.1.148). Genes: ispE (VCO01S_37830, A0A4Y3IV46)
  4-CDP-2-C-methyl-D-erythritol + ATP = 4-CDP-2-C-methyl-D-erythritol 2-phosphate + ADP + H(+) [RHEA:18437]
Step 4 of 6: 2-C-methyl-D-erythritol 2,4-cyclodiphosphate synthase (EC 4.6.1.12). Genes: ispF (VCO01S_36540, A0A4Y3ISB3)
  4-CDP-2-C-methyl-D-erythritol 2-phosphate = 2-C-methyl-D-erythritol 2,4-cyclic diphosphate + CMP [RHEA:23864]
Step 5 of 6: (E)-4-hydroxy-3-methylbut-2-enyl-diphosphate synthase (flavodoxin) (EC 1.17.7.3). Genes: ispG (VCO01S_08520, A0A4Y3IJG7)
  (2E)-4-hydroxy-3-methylbut-2-enyl diphosphate + oxidized [flavodoxin] + H2O + 2 H(+) = 2-C-methyl-D-erythritol 2,4-cyclic diphosphate + reduced [flavodoxin] [RHEA:43604]
Step 6 of 6: 4-hydroxy-3-methylbut-2-enyl diphosphate reductase (EC 1.17.7.4). Genes: ispH (VCO01S_14610, A0A4Y3IN10)
  dimethylallyl diphosphate + 2 oxidized [2Fe-2S]-[ferredoxin] + H2O = (2E)-4-hydroxy-3-methylbut-2-enyl diphosphate + 2 reduced [2Fe-2S]-[ferredoxin] + 2 H(+) [RHEA:24825]
  isopentenyl diphosphate + 2 oxidized [2Fe-2S]-[ferredoxin] + H2O = (2E)-4-hydroxy-3-methylbut-2-enyl diphosphate + 2 reduced [2Fe-2S]-[ferredoxin] + 2 H(+) [RHEA:24488]
